Organism: Ananas comosus
Source: MapMan bin assignment (PLAZA 5.0)

Regulatory protein (1):
- Aco000552

Tethering factor (1):
- LOC109726217 (restin homolog)

Regulatory protein (3):
Aco001564, Aco011941, Aco022778

Regulatory ATPase (2):
Aco006005, Aco006822

Regulatory protein (1):
Aco008202

MapMan bin: Vesicle trafficking > post-Golgi trafficking > target membrane fusion > regulation
Identifier: 22.3.5.2
Parent bin: Vesicle trafficking > post-Golgi trafficking > target membrane fusion
Child terms with annotated genes: Vesicle trafficking > post-Golgi trafficking > target membrane fusion > regulation > regulatory protein (VPS45) (1); Vesicle trafficking > post-Golgi trafficking > target membrane fusion > regulation > tethering factor (TNO1) (1); Vesicle trafficking > post-Golgi trafficking > target membrane fusion > regulation > regulatory protein (TMS) (3); Vesicle trafficking > post-Golgi trafficking > target membrane fusion > regulation > regulatory ATPase (NSF/SEC18) (2); Vesicle trafficking > post-Golgi trafficking > target membrane fusion > regulation > regulatory protein (alpha-SNAP/SEC17) (1)
